EMBL GEMs Novosphingobium acidiphilum DSM 19966: Purine and Pyrimidine Biosynthesis
Organism: Novosphingobium acidiphilum DSM 19966
20 reactions and 19 genes.
The model file names no subsystems; reactions are grouped by the subsystem or pathway that their identifiers have in BiGG, VMH, KEGG or MetaCyc, so a group may be only a fragment of its pathway.

1. Adenylosuccinate synthase, EC 6.3.4.4
   L-Aspartate + GTP + IMP -> N6-(1,2-Dicarboxyethyl)-AMP + GDP + 2 H+ + Phosphate  (cytosol)
   Genes: WP_028640090.1

2. Adenylsuccinate lyase, EC 4.3.2.2
   N6-(1,2-Dicarboxyethyl)-AMP <-> AMP + Fumarate  (cytosol)
   Genes: WP_028641646.1

3. Adenylosuccinate lyase, EC 4.3.2.2
   (S)-2-[5-Amino-1-(5-phospho-D-ribosyl)imidazole-4-carboxamido]succinate <-> 5-Amino-1-(5-Phospho-D-ribosyl)imidazole-4-carboxamide + Fumarate  (cytosol)
   Genes: WP_028641646.1

4. Phosphoribosylaminoimidazolecarboxamide formyltransferase, EC 2.1.2.3
   10-Formyltetrahydrofolate + 5-Amino-1-(5-Phospho-D-ribosyl)imidazole-4-carboxamide <-> 5-Formamido-1-(5-phospho-D-ribosyl)imidazole-4-carboxamide + 5,6,7,8-Tetrahydrofolate  (cytosol)
   Genes: WP_028640767.1

5. IMP cyclohydrolase, EC 3.5.4.10
   H2O + IMP <-> 5-Formamido-1-(5-phospho-D-ribosyl)imidazole-4-carboxamide  (cytosol)
   Genes: WP_028640767.1

6. Phosphoribosylglycinamide formyltransferase, EC 2.1.2.2
   10-Formyltetrahydrofolate + N1-(5-Phospho-D-ribosyl)glycinamide <-> N2-Formyl-N1-(5-phospho-D-ribosyl)glycinamide + H+ + 5,6,7,8-Tetrahydrofolate  (cytosol)
   Genes: WP_028641841.1

7. Aspartate carbamoyltransferase, EC 2.1.3.2
   L-Aspartate + Carbamoyl phosphate -> N-Carbamoyl-L-aspartate + H+ + Phosphate  (cytosol)
   Genes: WP_028641396.1

8. Dihydroorotase, EC 3.5.2.3
   (S)-Dihydroorotate + H2O <-> N-Carbamoyl-L-aspartate + H+  (cytosol)
   Genes: WP_028639846.1 or WP_028641397.1

9. CTP synthase (glutamine), EC 6.3.4.2
   ATP + L-Glutamine + H2O + UTP -> ADP + CTP + L-Glutamate + 2 H+ + Phosphate  (cytosol)
   Genes: WP_028640299.1

10. Dihydoorotic acid dehydrogenase (quinone8)
   (S)-Dihydroorotate + Ubiquinone-8 -> Orotate + Ubiquinol-8  (cytosol)
   Genes: WP_028641244.1

11. Orotate phosphoribosyltransferase, EC 2.4.2.10
   Orotidine 5'-phosphate + Diphosphate <-> Orotate + 5-Phospho-alpha-D-ribose 1-diphosphate  (cytosol)
   Genes: WP_028639823.1

12. Glutamine phosphoribosyldiphosphate amidotransferase, EC 2.4.2.14
   L-Glutamine + H2O + 5-Phospho-alpha-D-ribose 1-diphosphate -> L-Glutamate + Diphosphate + 5-Phospho-beta-D-ribosylamine  (cytosol)
   Genes: WP_028641300.1

13. Phosphoribosylglycinamide synthase, EC 6.3.4.13
   ATP + Glycine + 5-Phospho-beta-D-ribosylamine <-> ADP + N1-(5-Phospho-D-ribosyl)glycinamide + H+ + Phosphate  (cytosol)
   Genes: WP_028640818.1 or WP_028641840.1

14. Dihydroorotic acid (menaquinone-8)
   (S)-Dihydroorotate + Menaquinone 8 -> Menaquinol 8 + Orotate  (cytosol)
   Genes: WP_028641244.1

15. IMP dehydrogenase, EC 1.1.1.205
   H2O + IMP + NAD+ -> H+ + NADH + Xanthosine 5'-phosphate  (cytosol)
   Genes: WP_028641311.1 or WP_028641565.1

16. GMP synthase, EC 6.3.5.2
   ATP + Ammonium + Xanthosine 5'-phosphate -> AMP + GMP + 2 H+ + Diphosphate  (cytosol)
   Genes: WP_028640939.1 or WP_028641358.1

17. GMP synthase, EC 6.3.5.2
   ATP + L-Glutamine + H2O + Xanthosine 5'-phosphate -> AMP + L-Glutamate + GMP + 2 H+ + Diphosphate  (cytosol)
   Genes: WP_028640939.1 or WP_028641358.1

18. Orotidine-5'-phosphate decarboxylase, EC 4.1.1.23
   H+ + Orotidine 5'-phosphate -> CO2 + UMP  (cytosol)
   Genes: WP_028641644.1

19. Phosphoribosylaminoimidazole synthase, EC 6.3.3.1
   ATP + 2-(Formamido)-N1-(5-phospho-D-ribosyl)acetamidine -> ADP + 5-amino-1-(5-phospho-D-ribosyl)imidazole + 2 H+ + Phosphate  (cytosol)
   Genes: WP_028641840.1

20. Phosphoribosylaminoimidazolesuccinocarboxamide synthase, EC 6.3.2.6
   5-amino-1-(5-phospho-D-ribosyl)imidazole-4-carboxylate + L-Aspartate + ATP -> (S)-2-[5-Amino-1-(5-phospho-D-ribosyl)imidazole-4-carboxamido]succinate + ADP + H+ + Phosphate  (cytosol)
   Genes: WP_028640010.1

Genes: WP_028641646.1, WP_028640090.1, WP_028640767.1, WP_028641396.1, WP_028640299.1, WP_028641244.1, WP_028639846.1, WP_028641397.1, WP_028641841.1, WP_028641300.1, WP_028640939.1, WP_028641358.1, WP_028641311.1, WP_028641565.1, WP_028641644.1, WP_028639823.1, WP_028640818.1, WP_028641840.1, WP_028640010.1